IMP biosynthesis via salvage pathway in Yoonia rosea

Class: Purine metabolism. Proteins placed by automatic annotation (unreviewed entries).

Sub-pathway: IMP from hypoxanthine
Step 1 of 1: hypoxanthine phosphoribosyltransferase (EC 2.4.2.8). Genes: SAMN05421665_0855 (A0A1R3WL88)
  GMP + diphosphate = guanine + 5-phospho-alpha-D-ribose 1-diphosphate [RHEA:25424]
  IMP + diphosphate = hypoxanthine + 5-phospho-alpha-D-ribose 1-diphosphate [RHEA:17973]
